A KEGG organism pathway
Organism: Penaeus monodon (black tiger shrimp) (Eukaryotes > Animals > other Arthropods > Crustaceans)
Genes are placed on KEGG's reference pathway by orthology. The organism may not use every step.

## Interactions and regulation (reference wiring, genes placed by orthology)
  Galphaq activates Plc21C/norpA.
  Plc21C/norpA is linked to Pkc53E via Diacylglycerol.

## Genes
  Galphaq (119585189): guanine nucleotide-binding protein G(q) subunit alpha isoform X1 [K04634]
  Plc21C (119568442): 1-phosphatidylinositol 4,5-bisphosphate phosphodiesterase classes I and II-like isoform X1 [K05858; EC 3.1.4.11]
  norpA (119588855): LOW QUALITY PROTEIN: 1-phosphatidylinositol 4,5-bisphosphate phosphodiesterase-like [K05858; EC 3.1.4.11]
  Pkc53E (119584565): protein kinase C, brain isozyme-like [K02677; EC 2.7.11.13]

Name of this pathway: Neuroactive ligand signaling - Penaeus monodon (black tiger shrimp)
KEGG pathway pmoo04082
Class: Environmental Information Processing > Signaling molecules and interaction

Neuroactive ligand signaling is a process where receptors and ligands on the cell membrane initiate intracellular signaling pathways. It plays a crucial role in the development of various brain disorders.
